# Teichoic acid biosynthesis - Pseudomonas syringae pv. tomato DC3000
KEGG pathway pst00552
Organism: Pseudomonas syringae pv. tomato DC3000 (Prokaryotes > Bacteria > other Gammaproteobacteria > Pseudomonas)
Genes are placed on KEGG's reference pathway by orthology. The organism may not use every step.
Class: Metabolism > Glycan biosynthesis and metabolism

Teichoic acids (TAs) are a class of cell surface glycopolymers found in the cell wall of Gram-positive bacteria. They are anionic polymers consisting of glycerol phosphate (GroP) or ribitol phosphate (RboP) repeat units linked by phosphodiester bonds. There are two types of teichoic acids: wall teichoic acid (WTA), which is attached to peptidoglycan by a disaccharide linkage unit, and lipoteichoic acid (LTA), which is attached to the plasma membrane by the Glc-DAG anchor. The repat units of both WTA and LTA may further be modified by glycosyl residues and/or D-alanine esters, generating structural variations.

Reactions
di-trans,poly-cis-Undecaprenyl diphosphate => di-trans,poly-cis-Undecaprenyl phosphate. di-trans,poly-cis-Undecaprenyl diphosphate + H2O <=> di-trans,poly-cis-Undecaprenyl phosphate + Orthophosphate (R05627, EC 3.6.1.27). Catalysed by undecaprenyl-diphosphatase: PSPTO_3141.
UDP-N-acetyl-alpha-D-glucosamine => UDP-2-acetamido-4-dehydro-2,6-dideoxyglucose. UDP-N-acetyl-alpha-D-glucosamine <=> UDP-2-acetamido-4-dehydro-2,6-dideoxyglucose + H2O (R10266, EC 4.2.1.135). Catalysed by UDP-N-acetylglucosamine 4,6-dehydratase: wbpM (PSPTO_1756).
